MapMan bin: Amino acid metabolism
Species: Erigeron canadensis
Database: MapMan bin assignment (PLAZA 5.0)
Identifier: 4
Child terms with annotated genes: Amino acid metabolism > biosynthesis (151); Amino acid metabolism > degradation (78); Amino acid metabolism > amino acid racemization (3)

Amino acid metabolism > biosynthesis (151):
ECA232G1733, ECA234G1135, ECA233G0760, ECA233G3472, ECA232G2038, ECA246G0926, ECA232G2521, ECA232G0816, ECA233G4866, ECA240G1659, ECA248G2210, ECA232G4926, ECA233G2661, ECA233G3308, ECA236G2535, ECA233G4779, ECA240G3908, ECA248G0532, ECA246G0293, ECA233G1094, ECA246G1772, ECA246G3064, ECA240G4476, ECA248G1175, ECA233G1097,
ECA247G1256, ECA234G3181, ECA246G3653, ECA232G2788, ECA238G2392, ECA238G2223, ECA246G4731, ECA240G2045, ECA246G0381, ECA234G2841, ECA233G4621, ECA234G1332, ECA233G5914, ECA247G2004, ECA234G0058, ECA248G3333, ECA246G3035, ECA246G3133, ECA238G3626, ECA236G3441, ECA247G3283, ECA234G0870, ECA238G2995, ECA234G2985, ECA234G4326,
ECA246G3742, ECA234G2802, ECA238G1545, ECA238G1216, ECA248G1257, ECA232G1065, ECA234G0826, ECA232G2787, ECA247G1579, ECA236G4962, ECA234G0132, ECA236G3829, ECA232G2112, ECA246G0806, ECA246G1089, ECA248G1983, ECA246G4209, ECA240G2914, ECA247G1321, ECA240G3077, ECA248G0333, ECA236G1252, ECA232G1375, ECA232G2300, ECA247G2550,
ECA233G3753, ECA232G0370, ECA238G3480, ECA240G2334, ECA232G1743, ECA246G0885, ECA248G3401, ECA236G0076, ECA232G1910, ECA240G2077, ECA234G4736, ECA246G3665, ECA247G3880, ECA238G1561, ECA247G3416, ECA236G0418, ECA233G2606, ECA234G0865, ECA238G4253, ECA232G0163, ECA234G0856, ECA232G1339, ECA233G1988, ECA238G2663, ECA240G1415,
ECA248G1098, ECA236G3384, ECA233G4091, ECA236G4291, ECA238G1315, ECA236G1140, ECA238G4429, ECA248G3719, ECA248G3094, ECA232G3761, ECA236G1111, ECA233G3718, ECA233G0889, ECA234G0641, ECA248G1242, ECA236G1055, ECA248G0970, ECA234G2581, ECA240G3065, ECA234G4700, ECA238G1784, ECA236G0695, ECA233G0836, ECA238G2884, ECA246G2497,
ECA238G3454, ECA247G2027, ECA234G2829, ECA234G4297, ECA232G2365, ECA248G0038, ECA232G4796, ECA234G3063, ECA247G1698, ECA240G1421, ECA236G4630, ECA238G2160, ECA238G0118, ECA238G1409, ECA233G3228, ECA246G1551, ECA236G1196, ECA246G3034, ECA240G3456, ECA232G4497, ECA238G2872, ECA240G4532, ECA236G4656, ECA236G1528, ECA232G1919,
ECA233G2143

Amino acid metabolism > degradation (78):
ECA232G0384 ECA232G0480 ECA232G1281 ECA232G2813 ECA232G4567 ECA233G1495 ECA233G1765 ECA233G1890 ECA233G1959 ECA233G2463 ECA233G3154 ECA233G3461 ECA233G3472 ECA233G3697 ECA233G4083 ECA233G4399 ECA233G4859 ECA233G6171 ECA234G0435 ECA234G0489 ECA234G1166 ECA234G1260 ECA234G2725 ECA234G3205 ECA234G4355
ECA234G4593 ECA234G4696 ECA236G0190 ECA236G0201 ECA236G0693 ECA236G2694 ECA236G2832 ECA236G3075 ECA236G3562 ECA236G3803 ECA236G4940 ECA236G5100 ECA238G0264 ECA238G0324 ECA238G0449 ECA238G0750 ECA238G3078 ECA238G3960 ECA238G4456 ECA238G4524 ECA238G4761 ECA240G1215 ECA240G1653 ECA240G2250 ECA240G2358
ECA240G2401 ECA240G2819 ECA240G3050 ECA240G3298 ECA240G4209 ECA240G4517 ECA246G0715 ECA246G1551 ECA246G2466 ECA246G2476 ECA246G3750 ECA246G4196 ECA246G5343 ECA247G1698 ECA247G2004 ECA247G2362 ECA248G0096 ECA248G0500 ECA248G0591 ECA248G0977 ECA248G1201 ECA248G1686 ECA248G1785 ECA248G2158 ECA248G2282
ECA248G2701 ECA248G3302 ECA248G3418

Amino acid metabolism > amino acid racemization (3):
- ECA248G2655
- ECA248G0248
- ECA246G0963
